One subsystem of 16bestgem Saccharina japonica, a genome-scale metabolic model of Saccharina japonica: 6 reactions and 7 genes.

reaction | equation | compartment | EC | gene rule | PMID
RXN-11409 | GTP + 2 hydroxyl radical => 8-oxo-GTP + H2O | cytosol | - | - | -
8-oxo-7,8-dihydroguanosine triphosphate pyrophosphatase | 8-oxo-GTP + H2O => 8-oxo-GDP + phosphate + H+ | cytosol | - | (SJ22529) or (SJ09958) or (SJ20460) | -
8-oxo-dGDP phosphatase | 8-oxo-GDP + H2O => 8-oxo-GMP + phosphate + H+ | cytosol | - | (SJ14636) or (SJ04502) or (SJ06120) or (SJ04502 and SJ04501) or (SJ04501) | -
RXN-11410 | dGTP + 2 hydroxyl radical => 8-oxo-dGTP + H2O | cytosol | - | - | -
8-oxo-7,8-dihydroguanosine triphosphate pyrophosphatase | 8-oxo-dGTP + H2O => 8-oxo-dGDP + phosphate + H+ | cytosol | - | (SJ09958) or (SJ22529) or (SJ20460) | -
8-oxo-dGDP phosphatase | 8-oxo-dGDP + H2O => 8-oxo-dGMP + phosphate + H+ | cytosol | - | (SJ14636) or (SJ06120) or (SJ04502) or (SJ04502 and SJ04501) or (SJ04501) | -

Subsystem: 8-oxo-(d)GTP detoxification II